# RNA biosynthesis > RNA polymerase II-dependent transcription > transcription termination > R-loop removal > type-1A topoisomerase (TOP3b)

Organism: Populus trichocarpa
Source: MapMan bin assignment (PLAZA 5.0)

Genes assigned to this bin (1):
- LOC7462031 (DNA topoisomerase 3-beta)

Identifier: 15.3.6.2.3
Parent bin: RNA biosynthesis > RNA polymerase II-dependent transcription > transcription termination > R-loop removal
